L-cysteine biosynthesis in Ameiurus melas

Class: Amino-acid biosynthesis. Proteins placed by automatic annotation (unreviewed entries).

Sub-pathway: L-cysteine from L-homocysteine and L-serine
Step 1 of 2: cystathionine beta-synthase (EC 4.2.1.22). Genes: AMELA_G00231070 (A0A7J5ZXI3), AMELA_G00084950 (A0A7J6AUG7), AMELA_G00084930 (A0A7J6AX60)
  L-homocysteine + L-serine = L,L-cystathionine + H2O [RHEA:10112]
Step 2 of 2: cystathionine gamma-lyase (EC 4.4.1.1); homocysteine desulfhydrase (EC 4.4.1.2). Genes: AMELA_G00185660 (A0A7J6A7I3)
  L,L-cystathionine + H2O = 2-oxobutanoate + L-cysteine + NH4(+) [RHEA:14005]
  L-homoserine = 2-oxobutanoate + NH4(+) [RHEA:24923]
  L-homocysteine + H2O = 2-oxobutanoate + hydrogen sulfide + NH4(+) + H(+) [RHEA:14501]
  L-cysteine + H2O = hydrogen sulfide + pyruvate + NH4(+) + H(+) [RHEA:24931]
  L-selenocystathionine + H2O = L-selenocysteine + 2-oxobutanoate + NH4(+) [RHEA:31151]
